Organism: Brochothrix campestris FSL F6-1037. Proteins placed by automatic annotation (unreviewed entries).

Sub-pathway: L-homoserine from L-aspartate
Step 1 of 3: aspartate kinase (EC 2.7.2.4). Genes: BCAMP_00060 (W7CZF2), BCAMP_02890 (W7D1K3)
  L-aspartate + ATP = 4-phospho-L-aspartate + ADP [RHEA:23776]
Step 3 of 3: homoserine dehydrogenase (EC 1.1.1.3). Genes: BCAMP_11705 (W7CEW7)
  L-homoserine + NADP(+) = L-aspartate 4-semialdehyde + NADPH + H(+) [RHEA:15761]

Pathway: L-methionine biosynthesis via de novo pathway (amino-acid biosynthesis) in Brochothrix campestris FSL F6-1037.
